Target: Rbm39
Organism: Mus musculus (translated from human by orthology)
Identifier: Q8VH51
Protein name: RNA-binding protein 39

Regulation collected from pathway and interaction resources:
1. Dcaf15 (DDB1- and CUL4-associated factor 15) inhibits Rbm39 [HINT, SIGNOR; PMID 28302793, 31686031, 31693911, 31819272]
2. Abl1 (Tyrosine-protein kinase ABL1) activates Rbm39 [PhosphoSite, RLIMS-P, SIGNOR, iPTMnet; PMID 27018250]
3. Myc (Myc proto-oncogene protein) inhibits Rbm39 [SPIKE; PMID 17093053]
4. Signalling regulators without a cited paper, each activates Rbm39: Acss2, Anxa2, Cd226, Cdkn1b, Gpc3, Hgf, Il24, Llgl1, Mdk, Megf8, Pdgfc, Ptgs2, Rab23, Spp1, Srebf1, Tgfb1, Thbs1, Trp53bp2 [Wang]
5. Signalling regulators without a cited paper, each inhibits Rbm39: Cbs, Ccr1, Ciapin1, Cops5, Dlc1, Egr1, Htatip2, Notch1, Nr0b2, Pclaf, Pnpla2, Rhoc, Rock2, Spred1, Ucn [Wang]
6. Ctcf (Transcriptional repressor CTCF) represses transcription of Rbm39 [ORegAnno, PAZAR, DoRothEA confidence A; PMID 22951020]
7. Foxp3 (Forkhead box protein P3) regulates transcription of Rbm39 [HTRIdb; PMID 20554955]
8. Myc (Myc proto-oncogene protein) induces transcription of Rbm39 [DoRothEA-A, ENCODE-proximal, HTRI, HTRIdb, RegNetwork, TRED, DoRothEA confidence A; PMID 12747840]
9. Phosphorylation at Tyr95 by Abl1 [PhosphoSite, SIGNOR; PMID 27018250]
10. Phosphorylation at Tyr99 by Abl1 [PhosphoSite, RLIMS-P, SIGNOR; PMID 27018250]
11. Binding partners, no direction known: Clk2 [HuRI, IntAct; PMID 25416956, 32296183]; Csnk2b [HINT, HuRI, IntAct; PMID 35271311, 32296183]; Ddx39b [HINT, HPRD; PMID 35271311, 14667819]; Esr1 [HINT, HPRD, Lit-BM-17; PMID 11704680, 15694343, 21182205]; Esr2 [HPRD, Lit-BM-17, SPIKE; PMID 11704680]; Jun [HINT, HPRD, Lit-BM-17; PMID 11704680, 25609649]; Nkapd1 [HuRI, IntAct; PMID 25416956, 32296183]; Pcbp1 [DIP, HINT; PMID 17389360, 35271311]; Ppig [HINT, IntAct; PMID 35271311, 25416956]; Rbm39 [HINT, InnateDB; PMID 18753212, 24795046]; Sap18b [HINT, HuRI, IntAct, Lit-BM-17; PMID 33961781, 35271311, 22365833, 25416956, 32296183, 16051665]; Sf3b4 [HINT, IntAct; PMID 35271311, 25416956]; Srpk1 [HINT, InnateDB, IntAct; PMID 23602568, 32707033, 35271311]; Srpk2 [HINT, InnateDB, IntAct, Lit-BM-17; PMID 23602568, 32707033, 33961781, 35271311, 22365833, 25416956, 26167880]; Thap1 [HuRI, IntAct; PMID 25416956, 32296183]